Thiamine diphosphate biosynthesis in Marinobacter guineae

Class: Cofactor biosynthesis. Proteins placed by automatic annotation (unreviewed entries).

Sub-pathway: thiamine phosphate from 4-amino-2-methyl-5-diphosphomethylpyrimidine and 4-methyl-5-(2-phosphoethyl)-thiazole
Step 1 of 1: thiamine phosphate synthase (EC 2.5.1.3). Genes: thiE (CLH62_08075, A0A2G1VFM4)
  4-methyl-5-(2-phosphooxyethyl)-thiazole + 4-amino-2-methyl-5-(diphosphooxymethyl)pyrimidine + H(+) = thiamine phosphate + diphosphate [RHEA:22328]
  2-(2-carboxy-4-methylthiazol-5-yl)ethyl phosphate + 4-amino-2-methyl-5-(diphosphooxymethyl)pyrimidine + 2 H(+) = thiamine phosphate + CO2 + diphosphate [RHEA:47848]
  2-[(2R,5Z)-2-carboxy-4-methylthiazol-5(2H)-ylidene]ethyl phosphate + 4-amino-2-methyl-5-(diphosphooxymethyl)pyrimidine + 2 H(+) = thiamine phosphate + CO2 + diphosphate [RHEA:47844]

Sub-pathway: thiamine diphosphate from thiamine phosphate
Step 1 of 1: thiamine-phosphate kinase (EC 2.7.4.16). Genes: thiL (CLH62_19385, A0A2G1VAY6)
  thiamine phosphate + ATP = thiamine diphosphate + ADP [RHEA:15913]

Not placed at a step:
Member: tRNA uracil 4-sulfurtransferase (EC 2.8.1.4). Genes: thiI (CLH62_12835, A0A2G1VEL9)
  [ThiI sulfur-carrier protein]-S-sulfanyl-L-cysteine + a uridine in tRNA + 2 reduced [2Fe-2S]-[ferredoxin] + ATP + H(+) = [ThiI sulfur-carrier protein]-L-cysteine + a 4-thiouridine in tRNA + 2 oxidized [2Fe-2S]-[ferredoxin] + AMP + diphosphate [RHEA:24176]
  [ThiS sulfur-carrier protein]-C-terminal Gly-Gly-AMP + S-sulfanyl-L-cysteinyl-[cysteine desulfurase] + AH2 = [ThiS sulfur-carrier protein]-C-terminal-Gly-aminoethanethioate + L-cysteinyl-[cysteine desulfurase] + A + AMP + 2 H(+) [RHEA:43340]
Member: phosphomethylpyrimidine synthase (EC 4.1.99.17). Genes: thiC (CLH62_19165, A0A2G1VB09)
  5-amino-1-(5-phospho-beta-D-ribosyl)imidazole + S-adenosyl-L-methionine = 4-amino-2-methyl-5-(phosphooxymethyl)pyrimidine + CO + 5'-deoxyadenosine + formate + L-methionine + 3 H(+) [RHEA:24840]
Member: thiazole synthase (EC 2.8.1.10). Genes: thiG (CLH62_13550, A0A2G1VF39)
  [ThiS sulfur-carrier protein]-C-terminal-Gly-aminoethanethioate + 2-iminoacetate + 1-deoxy-D-xylulose 5-phosphate = [ThiS sulfur-carrier protein]-C-terminal Gly-Gly + 2-[(2R,5Z)-2-carboxy-4-methylthiazol-5(2H)-ylidene]ethyl phosphate + 2 H2O + H(+) [RHEA:26297]
Other members. Genes: CLH62_08070 (A0A2G1VGV2)
